Protein biosynthesis > organelle machinery > plastidial ribosome > large ribosomal subunit proteome > component psRPL23
Sorghum bicolor, MapMan bin assignment (PLAZA 5.0)

Identifier: 17.7.2.1.21
Parent bin: Protein biosynthesis > organelle machinery > plastidial ribosome > large ribosomal subunit proteome

Genes assigned to this bin (1):
- Sobic.010G052866
